Pathway: Peptidoglycan biosynthesis - Pseudomonas imrae
KEGG pathway pim00550
Organism: Pseudomonas imrae (Prokaryotes > Bacteria > other Gammaproteobacteria > Pseudomonas)
Derived from the reference map by orthology, which does not show that the pathway is active here.
Only part of this genome's gene assignments is listed here.
Class: Metabolism > Glycan biosynthesis and metabolism

Peptidoglycan is a macromolecule made of long aminosugar strands cross-linked by short peptides. It forms the cell wall in bacteria surrounding the cytoplasmic membrane. The glycan strands are typically comprised of repeating N-acetylglucosamine (GlcNAc) and N-acetylmuramic acid (MurNAc) disaccharides. Each MurNAc is linked to a peptide of three to five amino acid residues. Disaccharide subunits are first assembled on the cytoplasmic side of the bacterial membrane on a polyisoprenoid anchor (lipid I and II). Polymerization of disaccharide subunits by transglycosylases and cross-linking of glycan strands by transpeptidases occur on the other side of the membrane. Bacterial cell wall biosynthesis inhibitors form a major class of antibiotics.

Reactions:
- UDP-N-acetyl-alpha-D-glucosamine => UDP-N-acetyl-3-(1-carboxyvinyl)-D-glucosamine. Phosphoenolpyruvate + UDP-N-acetyl-alpha-D-glucosamine <=> UDP-N-acetyl-3-(1-carboxyvinyl)-D-glucosamine + Orthophosphate (R00660, EC 2.5.1.7). Catalysed by UDP-N-acetylglucosamine 1-carboxyvinyltransferase: murA (OQ460_21055).
- UDP-N-acetylmuramoyl-L-alanine => UDP-N-acetylmuramoyl-L-alanyl-D-glutamate. ATP + UDP-N-acetylmuramoyl-L-alanine + D-Glutamate <=> ADP + Orthophosphate + UDP-N-acetylmuramoyl-L-alanyl-D-glutamate (R02783, EC 6.3.2.9). Catalysed by UDP-N-acetylmuramoylalanine--D-glutamate ligase: murD (OQ460_20815).
- UDPMurNAc(oyl-L-Ala-D-gamma-Glu-L-Lys-D-Ala-D-Ala) + di-trans,poly-cis-Undecaprenyl phosphate => MurAc(oyl-L-Ala-D-gamma-Glu-L-Lys-D-Ala-D-Ala)-diphospho-undecaprenol. UDPMurNAc(oyl-L-Ala-D-gamma-Glu-L-Lys-D-Ala-D-Ala) + di-trans,poly-cis-Undecaprenyl phosphate <=> UMP + MurAc(oyl-L-Ala-D-gamma-Glu-L-Lys-D-Ala-D-Ala)-diphospho-undecaprenol (R05629, EC 2.7.8.13). Catalysed by phospho-N-acetylmuramoyl-pentapeptide-transferase: mraY (OQ460_20820).
- MurAc(oyl-L-Ala-D-gamma-Glu-L-Lys-D-Ala-D-Ala)-diphospho-undecaprenol => Undecaprenyl-diphospho-N-acetylmuramoyl-(N-acetylglucosamine)-L-alanyl-gamma-D-glutamyl-L-lysyl-D-alanyl-D-alanine. MurAc(oyl-L-Ala-D-gamma-Glu-L-Lys-D-Ala-D-Ala)-diphospho-undecaprenol + UDP-N-acetyl-alpha-D-glucosamine <=> Undecaprenyl-diphospho-N-acetylmuramoyl-(N-acetylglucosamine)-L-alanyl-gamma-D-glutamyl-L-lysyl-D-alanyl-D-alanine + UDP (R05662, EC 2.4.1.227). Catalysed by UDP-N-acetylglucosamine--N-acetylmuramyl-(pentapeptide) pyrophosphoryl-undecaprenol N-acetylglucosamine transferase: murG (OQ460_20805).
- UDP-N-acetylmuramoyl-L-alanyl-D-glutamyl-6-carboxy-L-lysyl-D-alanyl-D-alanine + di-trans,poly-cis-Undecaprenyl phosphate => Undecaprenyl-diphospho-N-acetylmuramoyl-L-alanyl-D-glutamyl-meso-2,6-diaminopimeloyl-D-alanyl-D-alanine. UDP-N-acetylmuramoyl-L-alanyl-D-glutamyl-6-carboxy-L-lysyl-D-alanyl-D-alanine + di-trans,poly-cis-Undecaprenyl phosphate <=> UMP + Undecaprenyl-diphospho-N-acetylmuramoyl-L-alanyl-D-glutamyl-meso-2,6-diaminopimeloyl-D-alanyl-D-alanine (R05630, EC 2.7.8.13). Catalysed by phospho-N-acetylmuramoyl-pentapeptide-transferase: mraY.
- Undecaprenyl-diphospho-N-acetylmuramoyl-L-alanyl-D-glutamyl-meso-2,6-diaminopimeloyl-D-alanyl-D-alanine => Undecaprenyl-diphospho-N-acetylmuramoyl-(N-acetylglucosamine)-L-alanyl-D-glutamyl-meso-2,6-diaminopimeloyl-D-alanyl-D-alanine. Undecaprenyl-diphospho-N-acetylmuramoyl-L-alanyl-D-glutamyl-meso-2,6-diaminopimeloyl-D-alanyl-D-alanine + UDP-N-acetyl-alpha-D-glucosamine <=> Undecaprenyl-diphospho-N-acetylmuramoyl-(N-acetylglucosamine)-L-alanyl-D-glutamyl-meso-2,6-diaminopimeloyl-D-alanyl-D-alanine + UDP (R05032, EC 2.4.1.227). Catalysed by UDP-N-acetylglucosamine--N-acetylmuramyl-(pentapeptide) pyrophosphoryl-undecaprenol N-acetylglucosamine transferase: murG.
- trans,trans-Farnesyl diphosphate => di-trans,poly-cis-Undecaprenyl diphosphate. trans,trans-Farnesyl diphosphate + 8 Isopentenyl diphosphate <=> di-trans,poly-cis-Undecaprenyl diphosphate + 8 Diphosphate (R06447, EC 2.5.1.31). Catalysed by undecaprenyl diphosphate synthase: uppS (OQ460_19425).

Other genes on the map:
- ftsW (OQ460_20810): peptidoglycan glycosyltransferase [K03588; EC 2.4.99.28]
- mtgA (OQ460_24040): peptidoglycan glycosyltransferase [K03814; EC 2.4.99.28]
- mrcB (OQ460_04910): penicillin-binding protein 1B [K05365; EC 2.4.99.28, 3.4.16.4]
- OQ460_02880: penicillin-binding protein 1A [K05366; EC 2.4.99.28, 3.4.16.4]
- pbpC (OQ460_03925): penicillin-binding protein 1C [K05367; EC 2.4.99.28]
- mrdA (OQ460_10110): penicillin-binding protein 2 [K05515; EC 3.4.16.4]
- mrdA (OQ460_22185): penicillin-binding protein 2 [K05515; EC 3.4.16.4]
- rodA (OQ460_22180): peptidoglycan glycosyltransferase [K05837; EC 2.4.99.28]
